3-deoxy-D-manno-octulosonate biosynthesis in Halomonas huangheensis

Class: Carbohydrate biosynthesis. Proteins placed by automatic annotation (unreviewed entries).

Sub-pathway: 3-deoxy-D-manno-octulosonate from D-ribulose 5-phosphate
Step 2 of 3: 3-deoxy-8-phosphooctulonate synthase (EC 2.5.1.55). Genes: kdsA (BJB45_01670, W1N2S5)
  D-arabinose 5-phosphate + phosphoenolpyruvate + H2O = 3-deoxy-alpha-D-manno-2-octulosonate-8-phosphate + phosphate [RHEA:14053]
